Vitamin B6 metabolism - Melitaea cinxia (Glanville fritillary)
KEGG pathway mcix00750
Organism: Melitaea cinxia (Glanville fritillary) (Eukaryotes > Animals > Insects > Lepidoptera)
The steps and any description are KEGG's general ones. This genome's genes are matched to them by orthology.
Class: Metabolism > Metabolism of cofactors and vitamins

Reactions:
* 2-Oxo-3-hydroxy-4-phosphobutanoate <=> O-Phospho-4-hydroxy-L-threonine. O-Phospho-4-hydroxy-L-threonine + 2-Oxoglutarate <=> 2-Oxo-3-hydroxy-4-phosphobutanoate + L-Glutamate (R05085, EC 2.6.1.52). Catalysed by phosphoserine aminotransferase: Psat1 (123655339).
* Pyridoxine phosphate => Pyridoxal phosphate. Pyridoxine phosphate + Oxygen <=> Hydrogen peroxide + Pyridoxal phosphate (R00278, EC 1.4.3.5). Catalysed by pyridoxamine 5'-phosphate oxidase: Pnpo (123656759).
* Pyridoxal => Pyridoxal phosphate. ATP + Pyridoxal <=> ADP + Pyridoxal phosphate (R00174, EC 2.7.1.35). Catalysed by pyridoxine kinase: Pdxk (123656435).
* Pyridoxal phosphate => Pyridoxal. Pyridoxal phosphate + H2O <=> Pyridoxal + Orthophosphate (R00173, EC 3.1.3.74). Catalysed by pyridoxal phosphate phosphatase PHOSPHO2: 123666751.
* Pyridoxine <=> Pyridoxal. Pyridoxine + Oxygen <=> Pyridoxal + Hydrogen peroxide (R01711, EC 1.4.3.5). Catalysed by pyridoxamine 5'-phosphate oxidase: Pnpo.
* Pyridoxine => Pyridoxine phosphate. ATP + Pyridoxine <=> ADP + Pyridoxine phosphate (R01909, EC 2.7.1.35). Catalysed by pyridoxine kinase: Pdxk.
* Pyridoxine phosphate => Pyridoxine. Pyridoxine + Orthophosphate <=> Pyridoxine phosphate + H2O (R01911, EC 3.1.3.74). Catalysed by pyridoxal phosphate phosphatase PHOSPHO2: 123666751.
* Pyridoxamine phosphate => Pyridoxal phosphate. Pyridoxamine phosphate + H2O + Oxygen <=> Pyridoxal phosphate + Ammonia + Hydrogen peroxide (R00277, EC 1.4.3.5). Catalysed by pyridoxamine 5'-phosphate oxidase: Pnpo.
* Pyridoxamine <=> Pyridoxal. Pyridoxamine + H2O + Oxygen <=> Pyridoxal + Ammonia + Hydrogen peroxide (R01710, EC 1.4.3.5). Catalysed by pyridoxamine 5'-phosphate oxidase: Pnpo.
* Pyridoxamine => Pyridoxamine phosphate. ATP + Pyridoxamine <=> ADP + Pyridoxamine phosphate (R02493, EC 2.7.1.35). Catalysed by pyridoxine kinase: Pdxk.
* Pyridoxamine phosphate => Pyridoxamine. Pyridoxamine + Orthophosphate <=> Pyridoxamine phosphate + H2O (R02494, EC 3.1.3.74). Catalysed by pyridoxal phosphate phosphatase PHOSPHO2: 123666751.
